Nitrotoluene degradation - Komagataeibacter medellinensis
KEGG pathway gxy00633
Organism: Komagataeibacter medellinensis (Prokaryotes > Bacteria > Alphaproteobacteria > Komagataeibacter)
Derived from the reference map by orthology, which does not show that the pathway is active here.
Class: Metabolism > Xenobiotics biodegradation and metabolism

[Reactions]
Trinitrotoluene => 4-Hydroxylamino-2,6-dinitrotoluene. Trinitrotoluene + 2 NADPH + 2 H+ <=> 4-Hydroxylamino-2,6-dinitrotoluene + 2 NADP+ + H2O (R08014, EC 1.-.-.-). Catalysed by N-ethylmaleimide reductase: GLX_29990.
Trinitrotoluene => 4-Hydroxylamino-2,6-dinitrotoluene. Trinitrotoluene + 2 NADH + 2 H+ <=> 4-Hydroxylamino-2,6-dinitrotoluene + 2 NAD+ + H2O (R08017, EC 1.-.-.-). Catalysed by N-ethylmaleimide reductase: GLX_29990.
Trinitrotoluene => 2-Hydroxylamino-4,6-dinitrotoluene. Trinitrotoluene + 2 NADH + 2 H+ <=> 2-Hydroxylamino-4,6-dinitrotoluene + 2 NAD+ + H2O (R08042, EC 1.-.-.-). Catalysed by N-ethylmaleimide reductase: GLX_29990.
